GDP-mannose biosynthesis

Organism: Brachypodium distachyon
Source: BrachypodiumCyc table of 20230103 (computationally predicted pathway/genome database)

Reaction steps:
1. α-D-glucose 6-phosphate <=> β-D-fructofuranose 6-phosphate (EC 5.3.1.9; PGLUCISOM-RXN)
   enzyme: glucose-6-phosphate isomerase, encoded by Bradi2g37400, Bradi4g32530
2. β-D-fructofuranose 6-phosphate <=> D-mannopyranose 6-phosphate (EC 5.3.1.8; MANNPISOM-RXN)
   enzyme: mannose-6-phosphate isomerase, encoded by Bradi2g01950, Bradi4g14237
3. D-mannopyranose 6-phosphate => α-D-mannose 1-phosphate (EC 5.4.2.8; PHOSMANMUT-RXN)
   enzyme: phosphomannomutase, encoded by Bradi1g28790, Bradi1g41957, Bradi5g26500
4. H+ + α-D-mannose 1-phosphate + GTP => GDP-α-D-mannose + diphosphate (EC 2.7.7.13; 2.7.7.13-RXN)
   enzyme: mannose-1-phosphate guanylyltransferase, encoded by Bradi1g66930, Bradi1g70620, Bradi2g54870

Genes (10): Bradi2g37400, Bradi4g32530, Bradi2g01950, Bradi4g14237, Bradi1g28790, Bradi1g41957, Bradi5g26500, Bradi1g66930, Bradi1g70620, Bradi2g54870

Identifier: PWY-5659
Pathway class: GDP-sugar Biosynthesis
Linked pathways: GDP-α-D-mannose -> GDP-L-fucose biosynthesis I (from GDP-D-mannose)
Evidence in the reference record: experimental

Summary (from the reference record of this pathway):
General Information: Most of the carbon fixed by higher plants is used in the the synthesis of the cell wall. In addition, smaller amounts are also incorporated into a variety of glycosylated molecules, such as glycoproteins, proteoglycans and glycolipids. The enzymes involved in the synthesis of these molecules are known as glycosyltransferases, which utilize nucleoside 5'-diphospho-sugars (also known as or NTP-sugars, sugar nucleotides or nucleotide sugars) as donor substrates. Two of the major points of synthesis of NTP-sugars are the synthesis of UDP-D-glucose and GDP-α-D-mannose, from which most other NTP-sugars are derived. GDP-α-D-mannose is synthesized from α-D-mannose 1-phosphate and GTP by a GDP-mannose pyrophosphorylase. GDP-mannose is a precursor for a number of other GDP-sugars including GDP-L-fucose and GDP-β-L-galactose, the latter being involved in ascorbic acid (vitamin C) biosynthesis (see L-ascorbate biosynthesis I (L-galactose pathway)). Furthermore, GDP-mannose is important for the addition of mannose residues to cell wall molecules [PMID 11226227], as well as a precursor of GDP-fucose (see GDP-L-fucose biosynthesis I (from GDP-D-mannose)), which is used to add fucose residues [PMID 10373113, 11226227].
